Chlorocyclohexane and chlorobenzene degradation - Paracoccus seriniphilus
KEGG pathway psew00361
Organism: Paracoccus seriniphilus (Prokaryotes > Bacteria > Alphaproteobacteria > Paracoccus)
Derived from the reference map by orthology, which does not show that the pathway is active here.
Class: Metabolism > Xenobiotics biodegradation and metabolism

Reactions:
* 1,3,4,6-Tetrachloro-1,4-cyclohexadiene => 2,4,5-Trichloro-2,5-cyclohexadiene-1-ol. 1,3,4,6-Tetrachloro-1,4-cyclohexadiene + H2O <=> 2,4,5-Trichloro-2,5-cyclohexadiene-1-ol + Hydrochloric acid (R05369, EC 3.8.1.5). Catalysed by haloalkane dehalogenase: JHW44_00580.
* 2,4,5-Trichloro-2,5-cyclohexadiene-1-ol => 2,5-Dichloro-2,5-cyclohexadiene-1,4-diol. 2,4,5-Trichloro-2,5-cyclohexadiene-1-ol + H2O <=> 2,5-Dichloro-2,5-cyclohexadiene-1,4-diol + Hydrochloric acid (R05370, EC 3.8.1.5). Catalysed by haloalkane dehalogenase: JHW44_00580.
* 2,5-Dichloro-carboxymethylenebut-2-en-4-olide => 2,5-Dichloro-4-oxohex-2-enedioate. 2,5-Dichloro-carboxymethylenebut-2-en-4-olide + H2O <=> 2,5-Dichloro-4-oxohex-2-enedioate (R06835, EC 3.1.1.45). Catalysed by carboxymethylenebutenolidase: JHW44_16015.
* Chloroacetic acid => Glycolate. Chloroacetic acid + H2O <=> Glycolate + Hydrochloric acid (R05287, EC 3.8.1.2). Catalysed by 2-haloacid dehalogenase: JHW44_05230, JHW44_19380.
* cis-2-Chloro-4-carboxymethylenebut-2-en-1,4-olide => 2-Chloromaleylacetate. cis-2-Chloro-4-carboxymethylenebut-2-en-1,4-olide + H2O <=> 2-Chloromaleylacetate (R05511, EC 3.1.1.45). Catalysed by carboxymethylenebutenolidase: JHW44_16015.
* trans-4-Carboxymethylenebut-2-en-4-olide => 2-Maleylacetate. trans-4-Carboxymethylenebut-2-en-4-olide + H2O <=> 2-Maleylacetate (R06838, EC 3.1.1.45). Catalysed by carboxymethylenebutenolidase: JHW44_16015.
* cis-4-Carboxymethylenebut-2-en-4-olide => 2-Maleylacetate. cis-4-Carboxymethylenebut-2-en-4-olide + H2O <=> 2-Maleylacetate (R03893, EC 3.1.1.45). Catalysed by carboxymethylenebutenolidase: JHW44_16015.
* Protoanemonin => cis-Acetylacrylate. Protoanemonin + H2O <=> cis-Acetylacrylate (R05510, EC 3.1.1.45). Catalysed by carboxymethylenebutenolidase: JHW44_16015.
* 4-Chlorocatechol => 5-Chloro-2-hydroxymuconic semialdehyde. 4-Chlorocatechol + Oxygen <=> 5-Chloro-2-hydroxymuconic semialdehyde (R05406, EC 1.13.11.2). Catalysed by catechol 2,3-dioxygenase: JHW44_19125.
* beta-1,2,3,4,5,6-Hexachlorocyclohexane => beta-2,3,4,5,6-Pentachlorocyclohexanol. beta-1,2,3,4,5,6-Hexachlorocyclohexane + H2O <=> beta-2,3,4,5,6-Pentachlorocyclohexanol + Hydrochloric acid (R07669, EC 3.8.1.5). Catalysed by haloalkane dehalogenase: JHW44_00580.
* beta-2,3,4,5,6-Pentachlorocyclohexanol => beta-2,3,5,6-Tetrachloro-1,4-cyclohexanediol. beta-2,3,4,5,6-Pentachlorocyclohexanol + H2O <=> beta-2,3,5,6-Tetrachloro-1,4-cyclohexanediol + Hydrochloric acid (R07670, EC 3.8.1.5). Catalysed by haloalkane dehalogenase: JHW44_00580.
* 2,3,5-Trichlorodienelactone => 2,3,5-Trichloromaleylacetate. 2,3,5-Trichlorodienelactone + H2O <=> 2,3,5-Trichloromaleylacetate (R09136, EC 3.1.1.45). Catalysed by carboxymethylenebutenolidase: JHW44_16015.

Compounds on the reference map, across all species:
CO2; Succinate; Catechol; Phenol; Glycolate; Hydroquinone; 2-Hydroxymuconate semialdehyde; Benzene; 4-Chlorophenol; 2-Maleylacetate; 4-Chlorocatechol; Pentachlorophenol; 2,4-Dichlorophenol; Benzene-1,2,4-triol; 3,5-Dichlorocatechol; Tetrachlorohydroquinone; 2-Chloro-cis,cis-muconate; 3-Chloro-cis,cis-muconate; 2,4-Dichlorophenoxyacetate; 2,4-Dichloro-cis,cis-muconate; cis-1,2-Dihydrobenzene-1,2-diol; cis-4-Carboxymethylenebut-2-en-4-olide; 2-Chloro-2,5-dihydro-5-oxofuran-2-acetate; cis-2-Chloro-4-carboxymethylenebut-2-en-1,4-olide; trans-2-Chloro-4-carboxymethylenebut-2-en-1,4-olide; 3-Chlorocatechol; 6-Chlorobenzene-1,2,4-triol; 2-Chloromaleylacetate; 1,2,4-Trichlorobenzene; gamma-Pentachlorocyclohexene; 1,3,4,6-Tetrachloro-1,4-cyclohexadiene; 2,4,5-Trichloro-2,5-cyclohexadiene-1-ol; 2,5-Dichloro-2,5-cyclohexadiene-1,4-diol; 2,5-Dichlorohydroquinone; Chlorohydroquinone; 2,5-Dichlorophenol; cis,cis-4-Hydroxymuconic semialdehyde; Chloroacetic acid; beta-1,2,3,4,5,6-Hexachlorocyclohexane; delta-3,4,5,6-Tetrachlorocyclohexene; Chlorobenzene; Lindane; 4-Chlorophenoxyacetate; 5-Chloro-2-hydroxymuconic semialdehyde; Protoanemonin; cis-Acetylacrylate; 1,4-Dichlorobenzene; 3,6-Dichloro-cis-1,2-dihydroxycyclohexa-3,5-diene; 3,6-Dichlorocatechol; 2,5-Dichloro-cis,cis-muconate; 2,6-Dichlorophenol; 2,6-Dichlorohydroquinone; 2,4,6-Trichlorophenol; 2,3,6-Trichlorohydroquinone; 2,4,5-Trichlorophenoxyacetic acid; 2,4,5-Trichlorophenol; 5-Chloro-1,2,4-trihydroxybenzene; 2-Hydroxy-1,4-benzoquinone; 5,6-Dichloro-1,3-cyclohexadiene; 3,4,6-Trichlorocatechol; 3,4,6-Trichloro-cis-1,2-dihydroxycyclohexa-3,5-diene; 2,3,5-Trichloro-cis,cis-muconate; 2,5-Dichloro-carboxymethylenebut-2-en-4-olide; 2,5-Dichloro-4-oxohex-2-enedioate; 2-Chloro-3-oxoadipate; 3-Chloro-cis-1,2-dihydroxycyclohexa-3,5-diene; trans-4-Carboxymethylenebut-2-en-4-olide; 2,4-Dichloroaniline; 4-Chloroaniline; beta-2,3,4,5,6-Pentachlorocyclohexanol; beta-2,3,5,6-Tetrachloro-1,4-cyclohexanediol; 3-Chloro-2-hydroxymuconic semialdehyde; 1,2,3,4-Tetrachlorobenzene; cis-Chlorobenzene dihydrodiol; Tetrachlorocatechol; Tetrachloro-cis,cis-muconate; 2,3,5-Trichlorodienelactone; 2,3,5-Trichloromaleylacetate; 2,4-Dichloro-3-oxoadipate; Chloranil; 2,6-Dichloro-p-benzoquinone; 2,5-Dichloro-p-benzoquinone; 5-Chloro-2-hydroxy-p-benzoquinone

Related pathways:
* Citrate cycle (TCA cycle); Benzoate degradation; Glyoxylate and dicarboxylate metabolism
